Butanoate metabolism - Flavobacterium endoglycinae
KEGG pathway fen00650
Organism: Flavobacterium endoglycinae (Prokaryotes > Bacteria > Bacteroidota > Flavobacterium)
Genes are placed on KEGG's reference pathway by orthology. The organism may not use every step.
Class: Metabolism > Carbohydrate metabolism

[Ketone body biosynthesis, acetyl-CoA => acetoacetate/3-hydroxybutyrate/acetone (module M00088, partly present)]
Step 1: Acetyl-CoA <=> Acetoacetyl-CoA. 2 Acetyl-CoA <=> CoA + Acetoacetyl-CoA (R00238, EC 2.3.1.9). Catalysed by acetyl-CoA C-acetyltransferase: J0383_00855, J0383_18295.
Step 2: Acetoacetyl-CoA + Acetyl-CoA => (S)-3-Hydroxy-3-methylglutaryl-CoA. (S)-3-Hydroxy-3-methylglutaryl-CoA + CoA <=> Acetyl-CoA + H2O + Acetoacetyl-CoA (R01978, EC 2.3.3.10). Catalysed by hydroxymethylglutaryl-CoA synthase: J0383_12755.
Step 3: (S)-3-Hydroxy-3-methylglutaryl-CoA => Acetoacetate + Acetyl-CoA. (S)-3-Hydroxy-3-methylglutaryl-CoA <=> Acetyl-CoA + Acetoacetate (R01360, EC 4.1.3.4). Catalysed by hydroxymethylglutaryl-CoA lyase: J0383_04175.
Step 4: Acetoacetate <=> (R)-3-Hydroxybutanoate. Reaction R01361. No gene is listed for this step.
Step 5: From the product of step 3: Acetoacetate => Acetone. Reaction R01366. No gene is listed for this step.

[Further reactions]
- Succinate semialdehyde => Succinate. Succinate semialdehyde + NAD+ + H2O <=> Succinate + NADH + H+ (R00713, EC 1.2.1.16). Catalysed by succinate-semialdehyde dehydrogenase / glutarate-semialdehyde dehydrogenase: J0383_19280.
- Succinate semialdehyde => Succinate. Succinate semialdehyde + NADP+ + H2O <=> Succinate + NADPH + H+ (R00714, EC 1.2.1.16, 1.2.1.79). Catalysed by succinate-semialdehyde dehydrogenase / glutarate-semialdehyde dehydrogenase: J0383_19280.
- Succinate <=> Fumarate. Quinone + Succinate <=> Hydroquinone + Fumarate (R02164, EC 1.3.5.1). Catalysed by succinate dehydrogenase flavoprotein subunit: J0383_12765; succinate dehydrogenase iron-sulfur subunit: J0383_12775; succinate dehydrogenase cytochrome b subunit: J0383_12760.
- Pyruvate => (S)-2-Acetolactate. (S)-2-Acetolactate + CO2 <=> 2 Pyruvate (R00226, EC 2.2.1.6). Catalysed by acetolactate synthase I/II/III large subunit: ilvB (J0383_23050); acetolactate synthase I/III small subunit: ilvN (J0383_23045).
- (S)-2-Acetolactate => (R)-Acetoin. (S)-2-Acetolactate <=> (R)-Acetoin + CO2 (R02948, EC 4.1.1.5). Catalysed by acetolactate decarboxylase: budA (J0383_06195).
- Crotonoyl-CoA => Butanoyl-CoA. Butanoyl-CoA + NAD+ <=> Crotonoyl-CoA + NADH + H+ (R01171, EC 1.3.1.44). Catalysed by enoyl-[acyl-carrier protein] reductase / trans-2-enoyl-CoA reductase (NAD+): J0383_01515.
- Crotonoyl-CoA <=> (S)-3-Hydroxybutanoyl-CoA. (S)-3-Hydroxybutanoyl-CoA <=> Crotonoyl-CoA + H2O (R03026, EC 4.2.1.150). Catalysed by short-chain-enoyl-CoA hydratase: J0383_11560.
- (S)-3-Hydroxybutanoyl-CoA <=> Acetoacetyl-CoA. (S)-3-Hydroxybutanoyl-CoA + NAD+ <=> Acetoacetyl-CoA + NADH + H+ (R01975, EC 1.1.1.35). Catalysed by 3-hydroxyacyl-CoA dehydrogenase: J0383_17390.
- (S)-3-Hydroxybutanoyl-CoA <=> Acetoacetyl-CoA. (S)-3-Hydroxybutanoyl-CoA + NADP+ <=> Acetoacetyl-CoA + NADPH + H+ (R01976, EC 1.1.1.157). Catalysed by 3-hydroxybutyryl-CoA dehydrogenase: J0383_01440.

[Other genes on the map]
- J0383_11690: CoA transferase subunit
- J0383_11695: CoA transferase subunit
